Isopentenyl diphosphate biosynthesis via DXP pathway in Reinekea forsetii

Class: Isoprenoid biosynthesis. Proteins placed by automatic annotation (unreviewed entries).

Sub-pathway: isopentenyl diphosphate from 1-deoxy-D-xylulose 5-phosphate
Step 1 of 6: 1-deoxy-D-xylulose-5-phosphate reductoisomerase (EC 1.1.1.267). Genes: dxr (REIFOR_00941, A0A2K8KMP1)
  2-C-methyl-D-erythritol 4-phosphate + NADP(+) = 1-deoxy-D-xylulose 5-phosphate + NADPH + H(+) [RHEA:13717]
Step 2 of 6: 2-C-methyl-D-erythritol 4-phosphate cytidylyltransferase (EC 2.7.7.60). Genes: ispD (REIFOR_00957, A0A2K8KS45)
  2-C-methyl-D-erythritol 4-phosphate + CTP + H(+) = 4-CDP-2-C-methyl-D-erythritol + diphosphate [RHEA:13429]
Step 3 of 6: 4-(cytidine 5'-diphospho)-2-C-methyl-D-erythritol kinase (EC 2.7.1.148). Genes: ispE (REIFOR_01372, A0A2K8KP12)
  4-CDP-2-C-methyl-D-erythritol + ATP = 4-CDP-2-C-methyl-D-erythritol 2-phosphate + ADP + H(+) [RHEA:18437]
Step 4 of 6: 2-C-methyl-D-erythritol 2,4-cyclodiphosphate synthase (EC 4.6.1.12). Genes: ispF (REIFOR_00958, A0A2K8KMR3)
  4-CDP-2-C-methyl-D-erythritol 2-phosphate = 2-C-methyl-D-erythritol 2,4-cyclic diphosphate + CMP [RHEA:23864]
Step 5 of 6: (E)-4-hydroxy-3-methylbut-2-enyl-diphosphate synthase (flavodoxin) (EC 1.17.7.3). Genes: ispG (REIFOR_02048, A0A2K8KR27)
  (2E)-4-hydroxy-3-methylbut-2-enyl diphosphate + oxidized [flavodoxin] + H2O + 2 H(+) = 2-C-methyl-D-erythritol 2,4-cyclic diphosphate + reduced [flavodoxin] [RHEA:43604]
Step 6 of 6: 4-hydroxy-3-methylbut-2-enyl diphosphate reductase (EC 1.17.7.4). Genes: ispH (REIFOR_00412, A0A2K8KKW6)
  dimethylallyl diphosphate + 2 oxidized [2Fe-2S]-[ferredoxin] + H2O = (2E)-4-hydroxy-3-methylbut-2-enyl diphosphate + 2 reduced [2Fe-2S]-[ferredoxin] + 2 H(+) [RHEA:24825]
  isopentenyl diphosphate + 2 oxidized [2Fe-2S]-[ferredoxin] + H2O = (2E)-4-hydroxy-3-methylbut-2-enyl diphosphate + 2 reduced [2Fe-2S]-[ferredoxin] + 2 H(+) [RHEA:24488]
